A KEGG organism pathway
Organism: Pseudoxanthomonas koreensis (Prokaryotes > Bacteria > other Gammaproteobacteria > Pseudoxanthomonas)
Genes are placed on KEGG's reference pathway by orthology. The organism may not use every step.
Only part of this genome's gene assignments is listed here.

Reactions:
- N-Acetyl-L-glutamate 5-phosphate => N-Acetyl-L-glutamate 5-semialdehyde. N-Acetyl-L-glutamate 5-semialdehyde + Orthophosphate + NADP+ <=> N-Acetyl-L-glutamate 5-phosphate + NADPH + H+ (R03443, EC 1.2.1.38). Catalysed by N-acetyl-gamma-glutamyl-phosphate reductase: argC (ACEJ41_05280).
- N-(L-Arginino)succinate => L-Arginine + Fumarate. N-(L-Arginino)succinate <=> Fumarate + L-Arginine (R01086, EC 4.3.2.1). Catalysed by argininosuccinate lyase: argH (ACEJ41_05285).
- L-Glutamine => Carbamoyl phosphate. 2 ATP + L-Glutamine + HCO3- + H2O <=> 2 ADP + Orthophosphate + L-Glutamate + Carbamoyl phosphate (R00575, EC 6.3.5.5). Catalysed by carbamoyl-phosphate synthase large subunit: carB (ACEJ41_04835); carbamoyl-phosphate synthase small subunit: carA (ACEJ41_04830).
- L-Arginine => L-Ornithine + Urea. L-Arginine + H2O <=> L-Ornithine + Urea (R00551, EC 3.5.3.1). Catalysed by arginase: rocF (ACEJ41_10435).
- L-Glutamate <=> Ammonia. L-Glutamate + NADP+ + H2O <=> 2-Oxoglutarate + Ammonia + NADPH + H+ (R00248, EC 1.4.1.4). Catalysed by glutamate dehydrogenase (NADP+): gdhA (ACEJ41_11000).
- L-Glutamine => Ammonia. L-Glutamine + H2O <=> L-Glutamate + Ammonia (R00256, EC 6.3.5.5). Catalysed by carbamoyl-phosphate synthase large subunit: carB; carbamoyl-phosphate synthase small subunit: carA.

This pathway is Arginine biosynthesis - Pseudoxanthomonas koreensis.
KEGG pathway pkq00220
Class: Metabolism > Amino acid metabolism

Modules complete in this genome:
- Ornithine biosynthesis, glutamate => ornithine (M00028)
- Arginine biosynthesis, glutamate => acetylcitrulline => arginine (M00845)
